MapMan bin: RNA biosynthesis > transcriptional regulation > MYB  transcription factor superfamily > transcription factor (REVEILLE)
Species: Cucumis sativus L.
Database: MapMan bin assignment (PLAZA 5.0)
Identifier: 15.5.2.4
Parent bin: RNA biosynthesis > transcriptional regulation > MYB  transcription factor superfamily

Genes assigned to this bin (7):
CsaV3_1G005230, CsaV3_3G008670, CsaV3_3G017490, CsaV3_3G035450, CsaV3_5G001040, CsaV3_5G020580, CsaV3_6G008360
